Pyridoxal 5'-phosphate salvage in Acidocella aminolytica 101 = DSM 11237

Class: Cofactor metabolism. Proteins placed by automatic annotation (unreviewed entries).

Sub-pathway: pyridoxal 5'-phosphate from pyridoxine 5'-phosphate
Step 1 of 1: pyridoxal 5'-phosphate synthase (EC 1.4.3.5). Genes: pdxH (Aam_020_148, A0A0D6PEU7)
  pyridoxine 5'-phosphate + O2 = pyridoxal 5'-phosphate + H2O2 [RHEA:15149]
  pyridoxamine 5'-phosphate + O2 + H2O = pyridoxal 5'-phosphate + H2O2 + NH4(+) [RHEA:15817]
